One subsystem of Gut microbiome atlas model msp_0188, a genome-scale metabolic model of Erysipelatoclostridium sp1 (metagenomic species pangenome msp_0188): 4 reactions.
The model file names no subsystems; reactions are grouped by the subsystem or pathway that their identifiers have in BiGG, VMH, KEGG or MetaCyc, so a group may be only a fragment of its pathway.

- H2O + Selenomethionine <=> NH3 + 2-Oxobutyrate + Methaneselenol in the cytosol. Selenomethionine methanethiol-lyase (deaminating) (EC 4.4.1.11), no gene assigned.
- H2O + Selenocystathionine => NH3 + Pyruvate + Selenohomocysteine in the cytosol. Selenocystathionine L-homocysteine-lyase (deaminating) (EC 4.4.1.8), no gene assigned.
- 3 NADPH + 3 H+ + Selenite => 3 H2O + 3 NADP + Selenide in the cytosol. Hydrogen selenide:NADP+ oxidoreductase (EC 1.8.1.-), no gene assigned.
- H2O + ATP + Selenide <=> Phosphate + AMP + 2 H+ + Selenophosphate in the cytosol. ATP:selenide, water phosphotransferase (EC 2.7.9.3), no gene assigned.

Subsystem: Selenocompound metabolism